# Protein modification > phosphorylation > TKL protein kinase superfamily > LRR-VIII protein kinase families

Organism: Durio zibethinus
Source: MapMan bin assignment (PLAZA 5.0)

Protein modification > phosphorylation > TKL protein kinase superfamily > LRR-VIII protein kinase families > protein kinase (LRR-VIII-1) (9):
Duzib116G0021, Duzib151G1135, Duzib151G1156, Duzib168G1219, Duzib168G1299, Duzib192G0482, Duzib235G1050, Duzib268G0020, Duzib268G0937

Protein modification > phosphorylation > TKL protein kinase superfamily > LRR-VIII protein kinase families > protein kinase (LRR-VIII-2) (21):
- Duzib235G1227
- Duzib160G0570
- Duzib235G1038
- Duzib213G0822
- Duzib213G0860
- Duzib235G0871
- Duzib235G0078
- Duzib268G0799
- Duzib235G0508
- Duzib235G0795
- Duzib160G0903
- Duzib160G0729
- Duzib268G1389
- Duzib268G0777
- Duzib147G0789
- Duzib235G0553
- Duzib213G0491
- Duzib213G0188
- Duzib213G0607
- Duzib213G0432
- Duzib235G0732

Identifier: 18.4.1.8
Parent bin: Protein modification > phosphorylation > TKL protein kinase superfamily
Child terms with annotated genes: Protein modification > phosphorylation > TKL protein kinase superfamily > LRR-VIII protein kinase families > protein kinase (LRR-VIII-1) (9); Protein modification > phosphorylation > TKL protein kinase superfamily > LRR-VIII protein kinase families > protein kinase (LRR-VIII-2) (21)
